One subsystem of ecModel (Yeast-Species-GEMs, ec_Tetrapisispora_blattae_GEM), a genome-scale metabolic model of Henningerozyma blattae: 9 reactions and 4 genes.

1. 4-hydroxy-L-threonine synthase, EC 4.2.3.1
   4-(phosphonooxy)-L-threonine + H2O => 4-hydroxy-L-threonine + phosphate  (cytoplasm)
   Genes: THR4

2. pyridoxamine 5'-phosphate oxidase, EC 1.4.3.5
   H2O + oxygen + pyridoxamine 5'-phosphate => ammonium + hydrogen peroxide + pyridoxal 5'-phosphate  (cytoplasm)
   Genes: PDX3

3. pyridoxine 5'-phosphate oxidase (reversible), EC 1.4.3.5
   hydrogen peroxide + pyridoxal 5'-phosphate => oxygen + pyridoxine 5'-phosphate  (cytoplasm)
   Genes: PDX3

4. pyridoxine 5'-phosphate oxidase, EC 1.4.3.5
   oxygen + pyridoxine 5'-phosphate => hydrogen peroxide + pyridoxal 5'-phosphate  (cytoplasm)
   Genes: PDX3

5. pyridoxine oxidase, EC 1.4.3.5
   oxygen + pyridoxine => hydrogen peroxide + pyridoxal  (cytoplasm)
   Genes: PDX3

6. pyridoxal oxidase, EC 1.4.3.5
   ammonium + 2 H2O + 0.5 oxygen + pyridoxal => 2 hydrogen peroxide + pyridoxamine  (cytoplasm)
   Genes: PDX3

7. threonine synthase, EC 4.2.3.1
   H2O + O-phospho-L-homoserine => L-threonine + phosphate  (cytoplasm)
   Genes: THR4

8. pyridoxine kinase, EC 2.7.1.35
   ATP + pyridoxine => ADP + H+ + pyridoxine 5'-phosphate  (cytoplasm)
   Genes: BUD16

9. phosphoserine transaminase (No1)
   3-phospho-hydroxypyruvate + L-glutamate + 1.225e-05 prot_I2GXA8 => 2-oxoglutarate + 3-phospho-serine  (cytoplasm)
   Genes: SER1

Subsystem: Vitamin B6 metabolism